Fatty acid metabolism in Columba livia

Class: Lipid metabolism. Proteins placed by automatic annotation (unreviewed entries).

Member: palmitoyl-CoA hydrolase (EC 3.1.2.2). Genes: ACOT11 (A306_00004264, A0A2I0MBY0)
  hexadecanoyl-CoA + H2O = hexadecanoate + CoA + H(+) [RHEA:16645]
  tetradecanoyl-CoA + H2O = tetradecanoate + CoA + H(+) [RHEA:40119]
  dodecanoyl-CoA + H2O = dodecanoate + CoA + H(+) [RHEA:30135]
  butanoyl-CoA + H2O = butanoate + CoA + H(+) [RHEA:40111]
Member. Genes: ACOT12 (A306_00012942, A0A2I0LUV7)
  butanoyl-CoA + H2O = butanoate + CoA + H(+) [RHEA:40111]
Other members. Genes: TMEM189 (A306_00008909, A0A2I0M293)
